Pathway: Glycerophospholipid metabolism - Encephalitozoon intestinalis
KEGG pathway ein00564
Organism: Encephalitozoon intestinalis (Eukaryotes > Fungi > Fungi incertae sedis > Microsporidia)
Genes are placed on KEGG's reference pathway by orthology. The organism may not use every step.
Only part of this genome's gene assignments is listed here.
Class: Metabolism > Lipid metabolism

Phosphatidylethanolamine (PE) biosynthesis, ethanolamine => PE (module M00092, complete in this genome):
1. Ethanolamine => Ethanolamine phosphate. ATP + Ethanolamine <=> ADP + Ethanolamine phosphate (R01468, EC 2.7.1.82). Catalysed by choline/ethanolamine kinase: Eint_030030.
2. Ethanolamine phosphate => CDP-ethanolamine. Reaction R02038.
3. CDP-ethanolamine => Phosphatidylethanolamine. CDP-ethanolamine + 1,2-Diacyl-sn-glycerol <=> CMP + Phosphatidylethanolamine (R02057, EC 2.7.8.1). Catalysed by ethanolaminephosphotransferase: Eint_110480.

Further reactions:
  Choline => Choline phosphate. ATP + Choline <=> ADP + Choline phosphate (R01021, EC 2.7.1.32). Catalysed by choline/ethanolamine kinase: Eint_030030.
  Phosphatidate => CDP-diacylglycerol. CTP + Phosphatidate <=> Diphosphate + CDP-diacylglycerol (R01799, EC 2.7.7.41). Catalysed by phosphatidate cytidylyltransferase: Eint_051310.
  Phosphatidylcholine => Phosphatidate. Phosphatidylcholine + H2O <=> Phosphatidate + Choline (R01310, EC 3.1.4.4). Catalysed by phospholipase D1/2: Eint_111060.
  Phosphatidate => 1,2-Diacyl-sn-glycerol. Phosphatidate + H2O <=> 1,2-Diacyl-sn-glycerol + Orthophosphate (R02239, EC 3.1.3.4). Catalysed by diacylglycerol diphosphate phosphatase / phosphatidate phosphatase: Eint_101390.
  Phosphatidylethanolamine => Phosphatidate. Phosphatidylethanolamine + H2O <=> Ethanolamine + Phosphatidate (R02051, EC 3.1.4.4). Catalysed by phospholipase D1/2: Eint_111060.
  CDP-diacylglycerol => 1-Phosphatidyl-D-myo-inositol. CDP-diacylglycerol + myo-Inositol <=> CMP + 1-Phosphatidyl-D-myo-inositol (R01802, EC 2.7.8.11). Catalysed by CDP-diacylglycerol--inositol 3-phosphatidyltransferase: Eint_010910.

Modules complete in this genome:
  Phosphatidylethanolamine (PE) biosynthesis, ethanolamine => PE (M00092)
